A KEGG organism pathway
Organism: Pantoea alfalfae (Prokaryotes > Bacteria > Enterobacteria > Pantoea)
Derived from the reference map by orthology, which does not show that the pathway is active here.

Reactions
* L-Tyrosine <=> 3-(4-Hydroxyphenyl)pyruvate. L-Tyrosine + 2-Oxoglutarate <=> 3-(4-Hydroxyphenyl)pyruvate + L-Glutamate (R00734, EC 2.6.1.1, 2.6.1.57, 2.6.1.9). Catalysed by aspartate aminotransferase: K6R05_12470; histidinol-phosphate aminotransferase: hisC (K6R05_06805); aromatic-amino-acid transaminase: K6R05_17330.
* Prephenate => 3-(4-Hydroxyphenyl)pyruvate. Prephenate + NAD+ <=> 3-(4-Hydroxyphenyl)pyruvate + CO2 + NADH + H+ (R01728, EC 1.3.1.12). Catalysed by chorismate mutase / prephenate dehydrogenase: tyrA (K6R05_04660).

The pathway described above: Novobiocin biosynthesis - Pantoea alfalfae
KEGG pathway palf00401
Class: Metabolism > Biosynthesis of other secondary metabolites
